Aminoacyl-tRNA biosynthesis - Aerococcus urinaeequi
KEGG pathway aui00970
Organism: Aerococcus urinaeequi (Prokaryotes > Bacteria > Bacilli > Aerococcus)
Genes are placed on KEGG's reference pathway by orthology. The organism may not use every step.
Class: Genetic Information Processing > Translation

[Reactions]
  L-Asparaginyl-tRNA(Asn) => L-Aspartyl-tRNA(Asn). L-Asparaginyl-tRNA(Asn) + L-Glutamate + Orthophosphate + ADP <=> L-Aspartyl-tRNA(Asn) + L-Glutamine + ATP + H2O (R04212, EC 6.3.5.6). Catalysed by aspartyl-tRNA(Asn)/glutamyl-tRNA(Gln) amidotransferase subunit A: gatA (APT62_01430); aspartyl-tRNA(Asn)/glutamyl-tRNA(Gln) amidotransferase subunit B: APT62_01435; aspartyl-tRNA(Asn)/glutamyl-tRNA(Gln) amidotransferase subunit C: APT62_01425.
  L-Glutamate => L-Glutamyl-tRNA(Gln). ATP + L-Glutamate + tRNA(Gln) <=> AMP + Diphosphate + L-Glutamyl-tRNA(Gln) (R03651, EC 6.1.1.24). Catalysed by nondiscriminating glutamyl-tRNA synthetase: APT62_09200.
  Glutaminyl-tRNA => L-Glutamyl-tRNA(Gln). Glutaminyl-tRNA + L-Glutamate + Orthophosphate + ADP <=> L-Glutamyl-tRNA(Gln) + L-Glutamine + ATP + H2O (R03905, EC 6.3.5.7). Catalysed by aspartyl-tRNA(Asn)/glutamyl-tRNA(Gln) amidotransferase subunit A: gatA; aspartyl-tRNA(Asn)/glutamyl-tRNA(Gln) amidotransferase subunit B: APT62_01435; aspartyl-tRNA(Asn)/glutamyl-tRNA(Gln) amidotransferase subunit C: APT62_01425.
  L-Glutamate => L-Glutamyl-tRNA(Glu). tRNA(Glu) + L-Glutamate + ATP <=> L-Glutamyl-tRNA(Glu) + Diphosphate + AMP (R05578, EC 6.1.1.24). Catalysed by nondiscriminating glutamyl-tRNA synthetase: APT62_09200.

[Other genes on the map]
  APT62_00245: tRNA-Ala [K14218]
  APT62_06160: tRNA-Ala [K14218]
  APT62_07550: tRNA-Ala [K14218]
  APT62_00875: tRNA-Arg [K14219]
  APT62_02270: tRNA-Arg [K14219]
  APT62_04360: tRNA-Arg [K14219]
  APT62_05440: tRNA-Arg [K14219]
  APT62_06170: tRNA-Arg [K14219]
  APT62_00260: tRNA-Asn [K14220]
  APT62_07535: tRNA-Asn [K14220]
  APT62_06100: tRNA-Asp [K14221]
  APT62_06135: tRNA-Asp [K14221]
  APT62_07515: tRNA-Asp [K14221]
  APT62_07485: tRNA-Cys [K14222]
  APT62_00490: tRNA-Gln [K14223]
  APT62_07490: tRNA-Gln [K14223]
  APT62_06090: tRNA-Glu [K14224]
  APT62_06115: tRNA-Glu [K14224]
  APT62_07525: tRNA-Glu [K14224]
  APT62_00865: tRNA-Gly [K14225]
  APT62_05605: tRNA-Gly [K14225]
  APT62_06130: tRNA-Gly [K14225]
  APT62_06180: tRNA-Gly [K14225]
  APT62_07495: tRNA-His [K14226]
  APT62_00240: tRNA-Ile [K14227]
  APT62_06125: tRNA-Ile [K14227]
  APT62_07555: tRNA-Ile [K14227]
  APT62_00870: tRNA-Leu [K14228]
  APT62_04465: tRNA-Leu [K14228]
  APT62_06175: tRNA-Leu [K14228]
  APT62_06190: tRNA-Leu [K14228]
  APT62_07480: tRNA-Leu [K14228]
  APT62_06195: tRNA-Lys [K14229]
  APT62_08920: tRNA-Lys [K14229]
  APT62_09480: tRNA-Lys [K14229]
  APT62_06105: tRNA-Met [K14230]
  APT62_06140: tRNA-Met [K14230]
  APT62_06150: tRNA-Met [K14230]
  APT62_06155: tRNA-Met [K14230]
  APT62_06095: tRNA-Phe [K14231]
  APT62_07510: tRNA-Phe [K14231]
  APT62_00880: tRNA-Pro [K14232]
  APT62_06165: tRNA-Pro [K14232]
  APT62_06110: tRNA-Ser [K14233]
  APT62_06120: tRNA-Ser [K14233]
  APT62_06145: tRNA-Ser [K14233]
  APT62_07530: tRNA-Ser [K14233]
  APT62_00265: tRNA-Thr [K14234]
  APT62_06185: tRNA-Thr [K14234]
  APT62_08915: tRNA-Thr [K14234]
  APT62_07500: tRNA-Trp [K14235]
  APT62_00485: tRNA-Tyr [K14236]
  APT62_07505: tRNA-Tyr [K14236]
  APT62_06200: tRNA-Val [K14237]
  APT62_07520: tRNA-Val [K14237]
  APT62_08925: tRNA-Val [K14237]
